CTP biosynthesis via de novo pathway in Strongyloides papillosus

Class: Pyrimidine metabolism. Proteins placed by automatic annotation (unreviewed entries).

Sub-pathway: CTP from UDP
Step 2 of 2: CTP synthase (glutamine hydrolyzing) (EC 6.3.4.2). Genes: A0A0N5B4I6, A0A0N5BR66, A0A0N5BXJ1
  UTP + L-glutamine + ATP + H2O = CTP + L-glutamate + ADP + phosphate + 2 H(+) [RHEA:26426]
